MapMan bin: Cell wall organisation > lignin > monolignol conjugation and polymerization > p-coumaroyl-CoA:monolignol transferase (PMT)
Species: Oryza sativa ssp. indica
Database: MapMan bin assignment (PLAZA 5.0)
Identifier: 21.6.2.1
Parent bin: Cell wall organisation > lignin > monolignol conjugation and polymerization

Genes assigned to this bin (3):
- OsR498G0100715000.01
- OsR498G0509694300.01
- OsR498G0510266000.01
